Gut microbiome atlas model msp_0319: D-Glutamine and D-glutamate metabolism
Organism: unclassified Clostridiales 5 (metagenomic species pangenome msp_0319)
3 reactions.
The model file names no subsystems; reactions are grouped by the subsystem or pathway that their identifiers have in BiGG, VMH, KEGG or MetaCyc, so a group may be only a fragment of its pathway.

reaction | equation | compartment | EC | gene rule | PMID
L-Glutamate racemase | L-Glutamate ⇌ D-Glutamate | cytosol | 5.1.1.3 | - | -
UDP-N-acetylmuramoyl-L-alanine:D-glutamate ligase(ADP-forming) | ATP + D-Glutamate + UDP-N-acetylmuramoyl-L-alanine → ADP + Phosphate + H+ + UDP-N-acetylmuramoyl-L-alanyl-D-glutamate | cytosol | 6.3.2.9 | - | -
UDP-N-acetylmuramate:L-alanine ligase (ADP-forming) | ATP + L-Alanine + UDP-MurNAc → ADP + Phosphate + H+ + UDP-N-acetylmuramoyl-L-alanine | cytosol | 6.3.2.8 | - | -